Pentose phosphate pathway in Dictyoglomus turgidum DSM 6724

Class: Carbohydrate degradation. Proteins placed by automatic annotation (unreviewed entries).

Sub-pathway: D-ribulose 5-phosphate from D-glucose 6-phosphate (oxidative stage)
Step 1 of 3: glucose-6-phosphate dehydrogenase (NADP(+)) (EC 1.1.1.49); glucose-6-phosphate dehydrogenase [NAD(P)(+)] (EC 1.1.1.363). Genes: zwf (Dtur_0054, B8DYL0)
  D-glucose 6-phosphate + NADP(+) = 6-phospho-D-glucono-1,5-lactone + NADPH + H(+) [RHEA:15841]
Step 3 of 3: phosphogluconate dehydrogenase (NADP(+)-dependent, decarboxylating) (EC 1.1.1.44). Genes: Dtur_0197 (B8E1K1)
  6-phospho-D-gluconate + NADP(+) = D-ribulose 5-phosphate + CO2 + NADPH [RHEA:10116]
